Organism: Rattus norvegicus (translated from human by orthology)
Evidence: text mining, prediction, high-throughput screens or automatic expansion of pathway diagrams; not curated as such by hand

Text-mined or predicted regulation:
Transcription factors without a cited paper, each regulates transcription of [this gene product]: A0A8I5ZMQ8 [ENCODE-proximal]; Esr1, Hnf4a [PAZAR, DoRothEA confidence D]

Target: Trim40
Identifier: Q6MFY8
Protein name: E3 ubiquitin ligase TRIM40